Tetrahydrofolate biosynthesis in Halopelagius longus

Class: Cofactor biosynthesis. Proteins placed by automatic annotation (unreviewed entries).

Sub-pathway: 2-amino-4-hydroxy-6-hydroxymethyl-7,8-dihydropteridine diphosphate from 7,8-dihydroneopterin triphosphate
Step 3 of 4: dihydroneopterin aldolase (EC 4.1.2.25). Genes: mptD (DWB78_06590, A0A370IQN9)
  7,8-dihydroneopterin = 6-hydroxymethyl-7,8-dihydropterin + glycolaldehyde [RHEA:10540]
Step 4 of 4: 2-amino-4-hydroxy-6-hydroxymethyldihydropteridine diphosphokinase (EC 2.7.6.3). Genes: mptE (DWB78_15135, A0A1H0ZE31)
  6-hydroxymethyl-7,8-dihydropterin + ATP = (7,8-dihydropterin-6-yl)methyl diphosphate + AMP + H(+) [RHEA:11412]
